Pathway: Glyoxylate and dicarboxylate metabolism - Rickettsia akari
KEGG pathway rak00630
Organism: Rickettsia akari (Prokaryotes > Bacteria > Alphaproteobacteria > Rickettsia)
Derived from the reference map by orthology, which does not show that the pathway is active here.
Class: Metabolism > Carbohydrate metabolism

[Glyoxylate cycle (module M00012, partly present)]
Step 1: Acetyl-CoA + Oxaloacetate <=> Citrate. Citrate + CoA <=> Acetyl-CoA + H2O + Oxaloacetate (R00351, EC 2.3.3.1). Catalysed by citrate synthase: gltA (A1C_06540).
Step 2: Citrate <=> cis-Aconitate. Citrate <=> cis-Aconitate + H2O (R01325, EC 4.2.1.3). Catalysed by aconitate hydratase: A1C_06180.
Step 3: cis-Aconitate <=> Isocitrate. Isocitrate <=> cis-Aconitate + H2O (R01900, EC 4.2.1.3). Catalysed by aconitate hydratase: A1C_06180.
Step 4: Isocitrate => Glyoxylate. Reaction R00479. No gene is listed for this step.
Step 5: Acetyl-CoA + Glyoxylate => (S)-Malate. Reaction R00472 or R00473 then R10612. No gene is listed for this step.
Step 6: (S)-Malate <=> Oxaloacetate. (S)-Malate + NAD+ <=> Oxaloacetate + NADH + H+ (R00342, EC 1.1.1.37). Catalysed by malate dehydrogenase: A1C_02825.

[Further reactions]
  Acetyl-CoA => Acetoacetyl-CoA. 2 Acetyl-CoA <=> CoA + Acetoacetyl-CoA (R00238, EC 2.3.1.9). Catalysed by acetyl-CoA C-acetyltransferase: A1C_05820.
  Acetoacetyl-CoA => (R)-3-Hydroxybutanoyl-CoA. (R)-3-Hydroxybutanoyl-CoA + NADP+ <=> Acetoacetyl-CoA + NADPH + H+ (R01977, EC 1.1.1.36). Catalysed by acetoacetyl-CoA reductase: A1C_00095.
  Propanoyl-CoA => (S)-Methylmalonyl-CoA. ATP + Propanoyl-CoA + HCO3- <=> ADP + Orthophosphate + (S)-Methylmalonyl-CoA (R01859, EC 6.4.1.3). Catalysed by propionyl-CoA carboxylase alpha subunit: A1C_04855; propionyl-CoA carboxylase beta subunit: A1C_04860.
  Glycine => L-Serine. 5,10-Methylenetetrahydrofolate + Glycine + H2O <=> Tetrahydrofolate + L-Serine (R00945, EC 2.1.2.1). Catalysed by glycine hydroxymethyltransferase: glyA (A1C_05770).
  Glycine => Ammonia. Glycine + Tetrahydrofolate + NAD+ <=> 5,10-Methylenetetrahydrofolate + Ammonia + CO2 + NADH + H+ (R01221, EC 1.4.1.27). Catalysed by dihydrolipoyl dehydrogenase: A1C_04135, A1C_06210.
  L-Glutamate => L-Glutamine. ATP + L-Glutamate + Ammonia <=> ADP + Orthophosphate + L-Glutamine (R00253, EC 6.3.1.2). Catalysed by glutamine synthetase: A1C_03605.

[Compounds on the reference map, across all species]
Oxygen; CO2; Ammonia; Pyruvate; Acetyl-CoA; L-Glutamate; 2-Oxoglutarate; Hydrogen peroxide; Acetate; Oxaloacetate; Glycine; Succinate; Glyoxylate; Formate; L-Glutamine; L-Serine; Succinyl-CoA; Propanoyl-CoA; Glycerone phosphate; Butanoyl-CoA; (S)-Malate; Citrate; Glycolate; Hydroxypyruvate; 3-Phospho-D-glycerate; Oxalate; D-Glycerate; Glycolaldehyde; Isocitrate; Oxalyl-CoA; Acetoacetyl-CoA; cis-Aconitate; meso-Tartaric acid; 2-Phospho-D-glycerate; (S)-Methylmalonyl-CoA; Formyl-CoA; Crotonoyl-CoA; Pentanoyl-CoA; (R,R)-Tartaric acid; Dihydroxyfumarate; 2-Phosphoglycolate; 4-Hydroxy-2-oxoglutarate; 2-Hydroxy-3-oxopropanoate; D-Ribulose 1,5-bisphosphate; (R)-Methylmalonyl-CoA; Ethylene glycol; Mesaconate; 3-Ethylmalate; 3-Oxalomalate; 3-Propylmalate; Formyl phosphate; 2-Hydroxy-3-oxoadipate; 2-Hydroxy-3-oxosuccinate; trans-2,3-Epoxysuccinate; (R)-3-Hydroxybutanoyl-CoA; L-threo-3-Methylaspartate; L-Malyl-CoA; L-erythro-3-Methylmalyl-CoA; 2-Methylfumaryl-CoA; N-Formylderivatives; (2S)-Ethylmalonyl-CoA; (2S)-Methylsuccinyl-CoA; (2R)-Ethylmalonyl-CoA; D-Ribulose 1-phosphate

[Related pathways]
  Glycolysis / Gluconeogenesis; Citrate cycle (TCA cycle); Fatty acid degradation; Purine metabolism; Alanine, aspartate and glutamate metabolism; Glycine, serine and threonine metabolism; Pyruvate metabolism; Carbon fixation by Calvin cycle; Nitrogen metabolism
